Phytohormone action > jasmonic acid > perception and signal transduction > receptor complex > component COI
Zea mays, MapMan bin assignment (MapMan store resource 537)

Identifier: 11.7.2.1.1
Parent bin: Phytohormone action > jasmonic acid > perception and signal transduction > receptor complex

Genes assigned to this bin (6):
LOC103638597, LOC100383088, LOC100280173, LOC100281510, LOC100284059, LOC100382859
